MapMan bin: Vesicle trafficking > autophagosome formation > expansion > ATG8-phosphatidylethanolamine conjugation system > E2 ATG8-ubiquitin-conjugating enzyme *(ATG3)
Species: Solanum tuberosum
Database: MapMan bin assignment (Mercator4 v7, UniTato)
Identifier: 22.9.3.4.3
Parent bin: Vesicle trafficking > autophagosome formation > expansion > ATG8-phosphatidylethanolamine conjugation system

Genes assigned to this bin (1):
- Soltu.DM.06G012460
